N(7)-methylguanine-tRNA biosynthesis in Caryophanon tenue

Class: tRNA modification. Proteins placed by automatic annotation (unreviewed entries).

Member: tRNA (guanine(46)-N(7))-methyltransferase (EC 2.1.1.33). Genes: trmB (A6M13_00175, A0A1C0YM92)
  guanosine(46) in tRNA + S-adenosyl-L-methionine = N(7)-methylguanosine(46) in tRNA + S-adenosyl-L-homocysteine [RHEA:42708]
